A KEGG organism pathway
Organism: Alteromonas pelagimontana (Prokaryotes > Bacteria > other Gammaproteobacteria > Alteromonas)
The steps and any description are KEGG's general ones. This genome's genes are matched to them by orthology.

Reaction sequence 1
(1) L-Aspartate => 4-Phospho-L-aspartate. ATP + L-Aspartate <=> ADP + 4-Phospho-L-aspartate (R00480, EC 2.7.2.4). Catalysed by aspartate kinase: lysC (CA267_005560); bifunctional aspartokinase / homoserine dehydrogenase 1: thrA (CA267_004400).
(2) 4-Phospho-L-aspartate => L-Aspartate 4-semialdehyde. L-Aspartate 4-semialdehyde + Orthophosphate + NADP+ <=> 4-Phospho-L-aspartate + NADPH + H+ (R02291, EC 1.2.1.11). Catalysed by aspartate-semialdehyde dehydrogenase: CA267_016460.
(3) L-Aspartate 4-semialdehyde => (2S,4S)-4-Hydroxy-2,3,4,5-tetrahydrodipicolinate. L-Aspartate 4-semialdehyde + Pyruvate <=> (2S,4S)-4-Hydroxy-2,3,4,5-tetrahydrodipicolinate + H2O (R10147, EC 4.3.3.7). Catalysed by 4-hydroxy-tetrahydrodipicolinate synthase: CA267_000425.
(4) (2S,4S)-4-Hydroxy-2,3,4,5-tetrahydrodipicolinate => 2,3,4,5-Tetrahydrodipicolinate. 2,3,4,5-Tetrahydrodipicolinate + NAD+ + H2O <=> (2S,4S)-4-Hydroxy-2,3,4,5-tetrahydrodipicolinate + NADH + H+ (R04198, EC 1.17.1.8). Catalysed by 4-hydroxy-tetrahydrodipicolinate reductase: dapB (CA267_002385). Alternatively: 2,3,4,5-Tetrahydrodipicolinate + NADP+ + H2O <=> (2S,4S)-4-Hydroxy-2,3,4,5-tetrahydrodipicolinate + NADPH + H+ (R04199, EC 1.17.1.8). Catalysed by 4-hydroxy-tetrahydrodipicolinate reductase: dapB.
(5) 2,3,4,5-Tetrahydrodipicolinate => N-Succinyl-2-L-amino-6-oxoheptanedioate. Succinyl-CoA + 2,3,4,5-Tetrahydrodipicolinate + H2O <=> CoA + N-Succinyl-2-L-amino-6-oxoheptanedioate (R04365, EC 2.3.1.117). Catalysed by 2,3,4,5-tetrahydropyridine-2,6-dicarboxylate N-succinyltransferase: dapD (CA267_013880).
(6) N-Succinyl-2-L-amino-6-oxoheptanedioate <=> N-Succinyl-LL-2,6-diaminoheptanedioate. N-Succinyl-LL-2,6-diaminoheptanedioate + 2-Oxoglutarate <=> N-Succinyl-2-L-amino-6-oxoheptanedioate + L-Glutamate (R04475, EC 2.6.1.17). Catalysed by acetylornithine/N-succinyldiaminopimelate aminotransferase: CA267_007145.
(7) N-Succinyl-LL-2,6-diaminoheptanedioate => LL-2,6-Diaminoheptanedioate. N-Succinyl-LL-2,6-diaminoheptanedioate + H2O <=> Succinate + LL-2,6-Diaminoheptanedioate (R02734, EC 3.5.1.18). Catalysed by succinyl-diaminopimelate desuccinylase: dapE (CA267_002070).
(8) LL-2,6-Diaminoheptanedioate <=> meso-2,6-Diaminoheptanedioate (R02735, EC 5.1.1.7). Catalysed by diaminopimelate epimerase: dapF (CA267_010725).
(9) meso-2,6-Diaminoheptanedioate => L-Lysine. meso-2,6-Diaminoheptanedioate <=> L-Lysine + CO2 (R00451, EC 4.1.1.20). Catalysed by diaminopimelate decarboxylase: lysA (CA267_010730).

Further reactions
* meso-2,6-Diaminoheptanedioate => UDP-N-acetylmuramoyl-L-alanyl-gamma-D-glutamyl-meso-2,6-diaminopimelate. ATP + UDP-N-acetylmuramoyl-L-alanyl-D-glutamate + meso-2,6-Diaminoheptanedioate <=> ADP + Orthophosphate + UDP-N-acetylmuramoyl-L-alanyl-gamma-D-glutamyl-meso-2,6-diaminopimelate (R02788, EC 6.3.2.13). Catalysed by UDP-N-acetylmuramoyl-L-alanyl-D-glutamate--2,6-diaminopimelate ligase: CA267_004145.
* UDP-N-acetylmuramoyl-L-alanyl-gamma-D-glutamyl-meso-2,6-diaminopimelate => UDP-N-acetylmuramoyl-L-alanyl-D-glutamyl-6-carboxy-L-lysyl-D-alanyl-D-alanine. ATP + UDP-N-acetylmuramoyl-L-alanyl-gamma-D-glutamyl-meso-2,6-diaminopimelate + D-Alanyl-D-alanine <=> ADP + Orthophosphate + UDP-N-acetylmuramoyl-L-alanyl-D-glutamyl-6-carboxy-L-lysyl-D-alanyl-D-alanine (R04617, EC 6.3.2.10). Catalysed by UDP-N-acetylmuramoyl-tripeptide--D-alanyl-D-alanine ligase: murF (CA267_004140).
* L-Homoserine <=> L-Aspartate 4-semialdehyde. L-Homoserine + NAD+ <=> L-Aspartate 4-semialdehyde + NADH + H+ (R01773, EC 1.1.1.3). Catalysed by bifunctional aspartokinase / homoserine dehydrogenase 1: thrA.
* L-Homoserine <=> L-Aspartate 4-semialdehyde. L-Homoserine + NADP+ <=> L-Aspartate 4-semialdehyde + NADPH + H+ (R01775, EC 1.1.1.3). Catalysed by bifunctional aspartokinase / homoserine dehydrogenase 1: thrA.

Compounds on the reference map, across all species
Acetyl-CoA; 2-Oxoglutarate; L-Lysine; L-Aspartate; L-Homoserine; 2-Oxoadipate; L-Aspartate 4-semialdehyde; N6-(L-1,3-Dicarboxypropyl)-L-lysine; LL-2,6-Diaminoheptanedioate; meso-2,6-Diaminoheptanedioate; L-2-Aminoadipate; (R)-2-Hydroxybutane-1,2,4-tricarboxylate; 4-Phospho-L-aspartate; L-2-Amino-6-oxoheptanedioate; 2,3,4,5-Tetrahydrodipicolinate; (Z)-But-1-ene-1,2,4-tricarboxylate; L-2-Aminoadipate 6-semialdehyde; N6-Acetyl-LL-2,6-diaminoheptanedioate; N-Succinyl-LL-2,6-diaminoheptanedioate; N-Succinyl-2-L-amino-6-oxoheptanedioate; UDP-N-acetylmuramoyl-L-alanyl-gamma-D-glutamyl-meso-2,6-diaminopimelate; UDP-N-acetylmuramoyl-L-alanyl-D-glutamyl-6-carboxy-L-lysyl-D-alanyl-D-alanine; alpha-Aminoadipoyl-S-acyl enzyme; N-Acetyl-L-2-amino-6-oxopimelate; L-2-Aminoadipate adenylate; Homoisocitrate; L-Pyrrolysine; LysW-gamma-L-alpha-aminoadipate; LysW-gamma-L-alpha-aminoadipyl 6-phosphate; LysW-gamma-L-alpha-aminoadipate 6-semialdehyde; LysW-gamma-L-lysine; (2S,4S)-4-Hydroxy-2,3,4,5-tetrahydrodipicolinate; (2R,3R)-3-Methylornithine; (2R,3R)-3-Methylornithinyl-N6-lysine; (2R,3R)-3-Methylglutamyl-5-semialdehyde-N6-lysine

Name of this pathway: Lysine biosynthesis - Alteromonas pelagimontana
KEGG pathway apel00300
Class: Metabolism > Amino acid metabolism

Modules complete in this genome
* Lysine biosynthesis, succinyl-DAP pathway, aspartate => lysine (M00016)

Related pathways
* Glycolysis / Gluconeogenesis; Citrate cycle (TCA cycle); Alanine, aspartate and glutamate metabolism; Glycine, serine and threonine metabolism; Lysine degradation; Peptidoglycan biosynthesis; Pyruvate metabolism
